A KEGG organism pathway
Organism: Pandoraea vervacti (Prokaryotes > Bacteria > Betaproteobacteria > Pandoraea)
The steps and any description are KEGG's general ones. This genome's genes are matched to them by orthology.

Genes
- UC34_08625: carnitine dehydratase [K01796; EC 5.1.99.4]
- UC34_13920: long-chain fatty acid--CoA ligase [K01897; EC 6.2.1.3]
- UC34_15475: long-chain fatty acid--CoA ligase [K01897; EC 6.2.1.3]
- UC34_17755: long-chain-fatty-acid--CoA ligase [K01897; EC 6.2.1.3]
- UC34_19535: long-chain fatty acid--CoA ligase [K01897; EC 6.2.1.3]
- UC34_06270: malonyl-CoA decarboxylase [K01578; EC 4.1.1.9]
- UC34_17495: serine--glyoxylate aminotransferase [K00830; EC 2.6.1.44, 2.6.1.45, 2.6.1.51]
- UC34_02690: hypothetical protein [K00273; EC 1.4.3.3]
- UC34_16660: isocitrate dehydrogenase (NADP(+)) [K00031; EC 1.1.1.42]
- UC34_19375: NADP-dependent isocitrate dehydrogenase [K00031; EC 1.1.1.42]
- UC34_02075: hydroxymethylglutaryl-CoA lyase [K01640; EC 4.1.3.4]
- UC34_22020: hydroxymethylglutaryl-CoA lyase [K01640; EC 4.1.3.4]
- UC34_01795: catalase [K03781; EC 1.11.1.6]
- UC34_04825: catalase [K03781; EC 1.11.1.6]
- UC34_12450: catalase HPII [K03781; EC 1.11.1.6]
- UC34_19405: superoxide dismutase [K04564; EC 1.15.1.1]
- UC34_19920: superoxide dismutase [K04564; EC 1.15.1.1]

The pathway described above: Peroxisome - Pandoraea vervacti
KEGG pathway pve04146
Class: Cellular Processes > Transport and catabolism
